IMP biosynthesis via de novo pathway in Mycena indigotica

Class: Purine metabolism. Proteins placed by automatic annotation (unreviewed entries).

Sub-pathway: IMP from 5-formamido-1-(5-phospho-D-ribosyl)imidazole-4-carboxamide
Step 1 of 1: IMP cyclohydrolase (EC 3.5.4.10); phosphoribosylaminoimidazolecarboxamide formyltransferase (EC 2.1.2.3). Genes: MIND_00317100 (A0A8H6T0J3)
  IMP + H2O = 5-formamido-1-(5-phospho-D-ribosyl)imidazole-4-carboxamide [RHEA:18445]
  (6R)-10-formyltetrahydrofolate + 5-amino-1-(5-phospho-beta-D-ribosyl)imidazole-4-carboxamide = 5-formamido-1-(5-phospho-D-ribosyl)imidazole-4-carboxamide + (6S)-5,6,7,8-tetrahydrofolate [RHEA:22192]

Sub-pathway: N(2)-formyl-N(1)-(5-phospho-D-ribosyl)glycinamide from N(1)-(5-phospho-D-ribosyl)glycinamide (10-formyl THF route)
Step 1 of 1: phosphoribosylglycinamide formyltransferase 1 (EC 2.1.2.2). Genes: MIND_00684000 (A0A8H6W6L1)
  N(1)-(5-phospho-beta-D-ribosyl)glycinamide + (6R)-10-formyltetrahydrofolate = N(2)-formyl-N(1)-(5-phospho-beta-D-ribosyl)glycinamide + (6S)-5,6,7,8-tetrahydrofolate + H(+) [RHEA:15053]

Sub-pathway: 5-amino-1-(5-phospho-D-ribosyl)imidazole from N(2)-formyl-N(1)-(5-phospho-D-ribosyl)glycinamide
Step 1 of 2: phosphoribosylformylglycinamidine synthase (EC 6.3.5.3). Genes: MIND_01259400 (A0A8H6S3H0)
  N(2)-formyl-N(1)-(5-phospho-beta-D-ribosyl)glycinamide + L-glutamine + ATP + H2O = 2-formamido-N(1)-(5-O-phospho-beta-D-ribosyl)acetamidine + L-glutamate + ADP + phosphate + H(+) [RHEA:17129]
Step 2 of 2: phosphoribosylformylglycinamidine cyclo-ligase (EC 6.3.3.1); phosphoribosylamine--glycine ligase (EC 6.3.4.13). Genes: MIND_00506800 (A0A8H6WC99)
  2-formamido-N(1)-(5-O-phospho-beta-D-ribosyl)acetamidine + ATP = 5-amino-1-(5-phospho-beta-D-ribosyl)imidazole + ADP + phosphate + H(+) [RHEA:23032]
  5-phospho-beta-D-ribosylamine + glycine + ATP = N(1)-(5-phospho-beta-D-ribosyl)glycinamide + ADP + phosphate + H(+) [RHEA:17453]

Sub-pathway: 5-amino-1-(5-phospho-D-ribosyl)imidazole-4-carboxylate from 5-amino-1-(5-phospho-D-ribosyl)imidazole (carboxylase route)
Step 1 of 1: phosphoribosylaminoimidazole carboxylase (EC 4.1.1.21). Genes: MIND_00659900 (A0A8H6SL29)
  5-amino-1-(5-phospho-D-ribosyl)imidazole-4-carboxylate + H(+) = 5-amino-1-(5-phospho-beta-D-ribosyl)imidazole + CO2 [RHEA:10792]

Sub-pathway: 5-amino-1-(5-phospho-D-ribosyl)imidazole-4-carboxamide from 5-amino-1-(5-phospho-D-ribosyl)imidazole-4-carboxylate
Step 2 of 2: adenylosuccinate lyase (EC 4.3.2.2). Genes: MIND_00817400 (A0A8H6SFL9)
  (2S)-2-[5-amino-1-(5-phospho-beta-D-ribosyl)imidazole-4-carboxamido]succinate = 5-amino-1-(5-phospho-beta-D-ribosyl)imidazole-4-carboxamide + fumarate [RHEA:23920]
  N(6)-(1,2-dicarboxyethyl)-AMP = fumarate + AMP [RHEA:16853]

Not placed at a step:
Other members. Genes: MIND_01079100 (A0A8H6SAW7), MIND_00775000 (A0A8H6SM05)
